L-tryptophan biosynthesis in Pacificibacter maritimus

Class: Amino-acid biosynthesis. Proteins placed by automatic annotation (unreviewed entries).

Sub-pathway: L-tryptophan from chorismate
Step 1 of 5: anthranilate synthase (EC 4.1.3.27). Genes: trpE (EDD53_0938, A0A3N4UWB2)
  chorismate + L-glutamine = anthranilate + pyruvate + L-glutamate + H(+) [RHEA:21732]
Step 2 of 5: anthranilate phosphoribosyltransferase (EC 2.4.2.18). Genes: trpD (EDD53_0316, A0A3N4UKS0)
  N-(5-phospho-beta-D-ribosyl)anthranilate + diphosphate = 5-phospho-alpha-D-ribose 1-diphosphate + anthranilate [RHEA:11768]
Step 3 of 5: phosphoribosylanthranilate isomerase (EC 5.3.1.24). Genes: trpF (EDD53_1765, A0A3N4UC12)
  N-(5-phospho-beta-D-ribosyl)anthranilate = 1-(2-carboxyphenylamino)-1-deoxy-D-ribulose 5-phosphate [RHEA:21540]
Step 4 of 5: indole-3-glycerol-phosphate synthase (EC 4.1.1.48). Genes: trpC (EDD53_0309, A0A3N4URB5)
  1-(2-carboxyphenylamino)-1-deoxy-D-ribulose 5-phosphate + H(+) = (1S,2R)-1-C-(indol-3-yl)glycerol 3-phosphate + CO2 + H2O [RHEA:23476]
Step 5 of 5: tryptophan synthase (EC 4.2.1.20). Genes: trpA (EDD53_1752, A0A3N4UFV7), trpB (EDD53_1764, A0A3N4UQW8)
  (1S,2R)-1-C-(indol-3-yl)glycerol 3-phosphate + L-serine = D-glyceraldehyde 3-phosphate + L-tryptophan + H2O [RHEA:10532]
